A KEGG organism pathway
Organism: Roseburia rectibacter (Prokaryotes > Bacteria > Clostridia > Roseburia)
Derived from the reference map by orthology, which does not show that the pathway is active here.

[Reactions]
D-Glucose 1-phosphate => dTDP-glucose. dTTP + D-Glucose 1-phosphate <=> Diphosphate + dTDP-glucose (R02328, EC 2.7.7.24). Catalysed by glucose-1-phosphate thymidylyltransferase: rfbA (H8S51_015740).
dTDP-glucose => dTDP-4-oxo-6-deoxy-D-glucose. dTDP-glucose <=> dTDP-4-oxo-6-deoxy-D-glucose + H2O (R06513, EC 4.2.1.46). Catalysed by dTDP-glucose 4,6-dehydratase: rfbB (H8S51_015745).

The pathway described above: Acarbose and validamycin biosynthesis - Roseburia rectibacter
KEGG pathway rrk00525
Class: Metabolism > Biosynthesis of other secondary metabolites
